Glutathione biosynthesis in Labrus bergylta

Class: Sulfur metabolism. Proteins placed by automatic annotation (unreviewed entries).

Sub-pathway: glutathione from L-cysteine and L-glutamate
Step 1 of 2: glutamate--cysteine ligase (EC 6.3.2.2). Genes: ENSLBEG00000001997.1 (A0A3Q3L164)
  L-cysteine + L-glutamate + ATP = gamma-L-glutamyl-L-cysteine + ADP + phosphate + H(+) [RHEA:13285]
Step 2 of 2: glutathione synthase (EC 6.3.2.3). Genes: ENSLBEG00000019758.1 (A0A3Q3G2R7)
  gamma-L-glutamyl-L-cysteine + glycine + ATP = glutathione + ADP + phosphate + H(+) [RHEA:13557]

Not placed at a step:
Other members. Genes: ENSLBEG00000006923.1 (A0A3Q3LJF3)
